Lipoic acid metabolism - Pseudarthrobacter quantipunctorum
KEGG pathway pqa00785
Organism: Pseudarthrobacter quantipunctorum (Prokaryotes > Bacteria > Actinomycetota > Pseudarthrobacter)
Projected from a reference pathway through KEGG orthologs, so not all of it need apply to this organism.
Only part of this genome's gene assignments is listed here.
Class: Metabolism > Metabolism of cofactors and vitamins

## Pyruvate oxidation, pyruvate => acetyl-CoA (module M00307, complete in this genome)
1. Pyruvate + Thiamin diphosphate => 2-(alpha-Hydroxyethyl)thiamine diphosphate. Pyruvate + Thiamin diphosphate <=> 2-(alpha-Hydroxyethyl)thiamine diphosphate + CO2 (R00014, EC 1.2.4.1). Catalysed by pyruvate dehydrogenase E1 component: aceE (WHH00_02490), aceE (WHH00_07440).
2. 2-(alpha-Hydroxyethyl)thiamine diphosphate + Enzyme N6-(lipoyl)lysine <=> [Dihydrolipoyllysine-residue acetyltransferase] S-acetyldihydrolipoyllysine + Thiamin diphosphate (R03270, EC 1.2.4.1). Catalysed by pyruvate dehydrogenase E1 component: aceE.
3. [Dihydrolipoyllysine-residue acetyltransferase] S-acetyldihydrolipoyllysine => Acetyl-CoA + Enzyme N6-(dihydrolipoyl)lysine. Acetyl-CoA + Enzyme N6-(dihydrolipoyl)lysine <=> CoA + [Dihydrolipoyllysine-residue acetyltransferase] S-acetyldihydrolipoyllysine (R02569, EC 2.3.1.12). Catalysed by pyruvate dehydrogenase E2 component (dihydrolipoyllysine-residue acetyltransferase): sucB (WHH00_10920).
Alternative to steps 1-3: Pyruvate => Acetyl-CoA. Pyruvate + CoA + NAD+ <=> Acetyl-CoA + CO2 + NADH + H+ (R00209, EC 1.2.1.104). Catalysed by pyruvate dehydrogenase E1 component: aceE; dihydrolipoyl dehydrogenase: lpdA (WHH00_10915); pyruvate dehydrogenase E2 component (dihydrolipoyllysine-residue acetyltransferase): sucB.
4. Enzyme N6-(dihydrolipoyl)lysine <=> Enzyme N6-(lipoyl)lysine. Enzyme N6-(dihydrolipoyl)lysine + NAD+ <=> Enzyme N6-(lipoyl)lysine + NADH + H+ (R07618, EC 1.8.1.4). Catalysed by dihydrolipoyl dehydrogenase: lpdA.

## Lipoic acid biosynthesis, plants and bacteria, octanoyl-ACP => dihydrolipoyl-E2/H (module M00881, complete in this genome)
1. Octanoyl-[acp] => [Lipoyl-carrier protein E2]-N6-octanoyl-L-lysine. Octanoyl-[acp] + Lipoyl-carrier protein E2 <=> [Lipoyl-carrier protein E2]-N6-octanoyl-L-lysine + Acyl-carrier protein (R12427, EC 2.3.1.181). Catalysed by lipoyl(octanoyl) transferase: lipB (WHH00_10950).
2. [Lipoyl-carrier protein E2]-N6-octanoyl-L-lysine => Enzyme N6-(dihydrolipoyl)lysine. [Lipoyl-carrier protein E2]-N6-octanoyl-L-lysine + [Fe-S] cluster scaffold protein carrying a [4Fe-4S]2+ cluster + 2 S-Adenosyl-L-methionine + 2 Reduced [2Fe-2S] ferredoxin + 8 H+ <=> Enzyme N6-(dihydrolipoyl)lysine + [Fe-S] cluster scaffold protein + 2 Hydrogen sulfide + 4 Fe2+ + 2 L-Methionine + 2 5'-Deoxyadenosine + 2 Oxidized [2Fe-2S] ferredoxin (R12423, EC 2.8.1.8). Catalysed by lipoyl synthase: lipA (WHH00_01940), lipA (WHH00_10955).
3. From the substrate of step 1: Octanoyl-[acp] => [Glycine cleavage system H]-N6-octanoyl-L-lysine. Octanoyl-[acp] + Glycine cleavage system H <=> [Glycine cleavage system H]-N6-octanoyl-L-lysine + Acyl-carrier protein (R12428, EC 2.3.1.181). Catalysed by lipoyl(octanoyl) transferase: lipB.
4. [Glycine cleavage system H]-N6-octanoyl-L-lysine => Dihydrolipoylprotein. [Glycine cleavage system H]-N6-octanoyl-L-lysine + [Fe-S] cluster scaffold protein carrying a [4Fe-4S]2+ cluster + 2 S-Adenosyl-L-methionine + 2 Reduced [2Fe-2S] ferredoxin + 8 H+ <=> Dihydrolipoylprotein + [Fe-S] cluster scaffold protein + 2 Hydrogen sulfide + 4 Fe2+ + 2 L-Methionine + 2 5'-Deoxyadenosine + 2 Oxidized [2Fe-2S] ferredoxin (R12424, EC 2.8.1.8). Catalysed by lipoyl synthase: lipA.

## Glycine cleavage system (module M00621, complete in this genome)
1. Glycine + Lipoylprotein <=> [Protein]-S8-aminomethyldihydrolipoyllysine + CO2 (R03425, EC 1.4.4.2). Catalysed by glycine cleavage system P protein (glycine dehydrogenase): gcvP (WHH00_01915), gcvP (WHH00_14915).
2. [Protein]-S8-aminomethyldihydrolipoyllysine + Tetrahydrofolate <=> Dihydrolipoylprotein + 5,10-Methylenetetrahydrofolate + Ammonia (R04125, EC 2.1.2.10). Catalysed by glycine cleavage system T protein (aminomethyltransferase): gcvT (WHH00_01920), gcvT (WHH00_14910).
3. Dihydrolipoylprotein <=> Lipoylprotein. Dihydrolipoylprotein + NAD+ <=> Lipoylprotein + NADH + H+ (R03815, EC 1.8.1.4). Catalysed by dihydrolipoyl dehydrogenase: lpdA.
4. From the substrate of step 2: Glycine + Tetrahydrofolate => Ammonia + 5,10-Methylenetetrahydrofolate. Glycine + Tetrahydrofolate + NAD+ <=> 5,10-Methylenetetrahydrofolate + Ammonia + CO2 + NADH + H+ (R01221, EC 1.4.1.27). Catalysed by glycine cleavage system P protein (glycine dehydrogenase): gcvP; dihydrolipoyl dehydrogenase: lpdA; glycine cleavage system T protein (aminomethyltransferase): gcvT; glycine cleavage system H protein: gcvH (WHH00_01925), gcvH (WHH00_11240).

## Further reactions
Links Enzyme N6-(dihydrolipoyl)lysine + 2-Methylpropanoyl-CoA and [Dihydrolipoyllysine-residue (2-methylpropanoyl)transferase] S-(2-methylpropanoyl)dihydrolipoyllysine. 2-Methylpropanoyl-CoA + Enzyme N6-(dihydrolipoyl)lysine <=> CoA + [Dihydrolipoyllysine-residue (2-methylpropanoyl)transferase] S-(2-methylpropanoyl)dihydrolipoyllysine (R02662, EC 2.3.1.168). Catalysed by 2-oxoisovalerate dehydrogenase E2 component (dihydrolipoyl transacylase): WHH00_19160.
Links Enzyme N6-(dihydrolipoyl)lysine + (S)-2-Methylbutanoyl-CoA and [Dihydrolipoyllysine-residue (2-methylpropanoyl)transferase] S-(2-methylbutanoyl)dihydrolipoyllysine. (S)-2-Methylbutanoyl-CoA + Enzyme N6-(dihydrolipoyl)lysine <=> CoA + [Dihydrolipoyllysine-residue (2-methylpropanoyl)transferase] S-(2-methylbutanoyl)dihydrolipoyllysine (R03174, EC 2.3.1.168). Catalysed by 2-oxoisovalerate dehydrogenase E2 component (dihydrolipoyl transacylase): WHH00_19160.
Links Enzyme N6-(dihydrolipoyl)lysine + 3-Methylbutanoyl-CoA and [Dihydrolipoyllysine-residue (2-methylpropanoyl)transferase] S-(3-methylbutanoyl)dihydrolipoyllysine. 3-Methylbutanoyl-CoA + Enzyme N6-(dihydrolipoyl)lysine <=> CoA + [Dihydrolipoyllysine-residue (2-methylpropanoyl)transferase] S-(3-methylbutanoyl)dihydrolipoyllysine (R04097, EC 2.3.1.168). Catalysed by 2-oxoisovalerate dehydrogenase E2 component (dihydrolipoyl transacylase): WHH00_19160.
2-Oxoglutarate + Thiamin diphosphate => 3-Carboxy-1-hydroxypropyl-ThPP. 2-Oxoglutarate + Thiamin diphosphate <=> 3-Carboxy-1-hydroxypropyl-ThPP + CO2 (R00621, EC 1.2.4.2). Catalysed by multifunctional 2-oxoglutarate metabolism enzyme: WHH00_06550.
3-Carboxy-1-hydroxypropyl-ThPP + Enzyme N6-(lipoyl)lysine <=> [Dihydrolipoyllysine-residue succinyltransferase] S-succinyldihydrolipoyllysine + Thiamin diphosphate (R03316, EC 1.2.4.2). Catalysed by multifunctional 2-oxoglutarate metabolism enzyme: WHH00_06550.
[Dihydrolipoyllysine-residue succinyltransferase] S-succinyldihydrolipoyllysine => Succinyl-CoA + Enzyme N6-(dihydrolipoyl)lysine. Succinyl-CoA + Enzyme N6-(dihydrolipoyl)lysine <=> CoA + [Dihydrolipoyllysine-residue succinyltransferase] S-succinyldihydrolipoyllysine (R02570, EC 2.3.1.61). Catalysed by multifunctional 2-oxoglutarate metabolism enzyme: WHH00_06550.

## Modules complete in this genome
Glycine cleavage system (M00621)
Pyruvate oxidation, pyruvate => acetyl-CoA (M00307)
Lipoic acid biosynthesis, plants and bacteria, octanoyl-ACP => dihydrolipoyl-E2/H (M00881)
